Vitamin B6 metabolism - Euzebya pacifica
KEGG pathway euz00750
Organism: Euzebya pacifica (Prokaryotes > Bacteria > Actinomycetota > Euzebya)
Derived from the reference map by orthology, which does not show that the pathway is active here.
Class: Metabolism > Metabolism of cofactors and vitamins

[Reactions]
* 2-Oxo-3-hydroxy-4-phosphobutanoate <=> O-Phospho-4-hydroxy-L-threonine. O-Phospho-4-hydroxy-L-threonine + 2-Oxoglutarate <=> 2-Oxo-3-hydroxy-4-phosphobutanoate + L-Glutamate (R05085, EC 2.6.1.52). Catalysed by phosphoserine aminotransferase: DVS28_a2965.
* Pyridoxine phosphate => Pyridoxal phosphate. Pyridoxine phosphate + Oxygen <=> Hydrogen peroxide + Pyridoxal phosphate (R00278, EC 1.4.3.5). Catalysed by pyridoxamine 5'-phosphate oxidase: DVS28_a3814.
* D-Ribose 5-phosphate + D-Glyceraldehyde 3-phosphate + L-Glutamine => Pyridoxal phosphate. D-Ribose 5-phosphate + D-Glyceraldehyde 3-phosphate + L-Glutamine <=> Pyridoxal phosphate + L-Glutamate + 3 H2O + Orthophosphate (R10089, EC 4.3.3.6). Catalysed by pyridoxal 5'-phosphate synthase pdxS subunit: DVS28_a1680; pyridoxal 5'-phosphate synthase pdxT subunit: DVS28_a1689.
* O-Phospho-4-hydroxy-L-threonine => 4-Hydroxy-L-threonine. O-Phospho-4-hydroxy-L-threonine + H2O <=> 4-Hydroxy-L-threonine + Orthophosphate (R05086, EC 4.2.3.1). Catalysed by threonine synthase: DVS28_a2694, DVS28_a3544, DVS28_a3813, DVS28_a4332.
* Pyridoxine <=> Pyridoxal. Pyridoxine + NADP+ <=> Pyridoxal + NADPH + H+ (R01708, EC 1.1.1.65). Catalysed by pyridoxine 4-dehydrogenase: DVS28_a5014.
* Pyridoxine <=> Pyridoxal. Pyridoxine + Oxygen <=> Pyridoxal + Hydrogen peroxide (R01711, EC 1.4.3.5). Catalysed by pyridoxamine 5'-phosphate oxidase: DVS28_a3814.
* Pyridoxamine phosphate => Pyridoxal phosphate. Pyridoxamine phosphate + H2O + Oxygen <=> Pyridoxal phosphate + Ammonia + Hydrogen peroxide (R00277, EC 1.4.3.5). Catalysed by pyridoxamine 5'-phosphate oxidase: DVS28_a3814.
* Pyridoxamine <=> Pyridoxal. Pyridoxamine + H2O + Oxygen <=> Pyridoxal + Ammonia + Hydrogen peroxide (R01710, EC 1.4.3.5). Catalysed by pyridoxamine 5'-phosphate oxidase: DVS28_a3814.

[Modules complete in this genome]
* Pyridoxal phosphate biosynthesis, R5P + glyceraldehyde-3P + glutamine => pyridoxal-P (M00916)
